Tricarboxylic acid cycle in Acetivibrio mesophilus

Class: Carbohydrate metabolism. Proteins placed by automatic annotation (unreviewed entries).

Sub-pathway: isocitrate from oxaloacetate
Step 1 of 2: citrate synthase (unknown stereospecificity) (EC 2.3.3.16); citrate (Si)-synthase (EC 2.3.3.1). Genes: EFD62_09420 (A0A4Q0I424)
  oxaloacetate + acetyl-CoA + H2O = citrate + CoA + H(+) [RHEA:16845]

Not placed at a step:
Other members. Genes: EFD62_12645 (A0A4Q0I2L0)
